# C5-Branched dibasic acid metabolism - Fischerella sp. NIES-3754
KEGG pathway fis00660
Organism: Fischerella sp. NIES-3754 (Prokaryotes > Bacteria > Cyanobacteriota > Fischerella)
The steps and any description are KEGG's general ones. This genome's genes are matched to them by orthology.
Class: Metabolism > Carbohydrate metabolism

Isoleucine biosynthesis, pyruvate => 2-oxobutanoate (module M00535, partly present)
1. Pyruvate => (R)-2-Methylmalate. Reaction R07399. No gene is listed for this step.
2. (R)-2-Methylmalate <=> 2-Methylmaleate. (R)-2-Methylmalate <=> 2-Methylmaleate + H2O (R03896, EC 4.2.1.35). Catalysed by 3-isopropylmalate/(R)-2-methylmalate dehydratase large subunit: FIS3754_41070; 3-isopropylmalate/(R)-2-methylmalate dehydratase small subunit: FIS3754_41060.
3. 2-Methylmaleate <=> D-erythro-3-Methylmalate. 2-Methylmaleate + H2O <=> D-erythro-3-Methylmalate (R03898, EC 4.2.1.35). Catalysed by 3-isopropylmalate/(R)-2-methylmalate dehydratase large subunit: FIS3754_41070; 3-isopropylmalate/(R)-2-methylmalate dehydratase small subunit: FIS3754_41060.
4. D-erythro-3-Methylmalate <=> 2-Oxobutanoate. 2-Oxobutanoate + CO2 + NADH + H+ <=> D-erythro-3-Methylmalate + NAD+ (R00994, EC 1.1.1.85). Catalysed by 3-isopropylmalate dehydrogenase: FIS3754_34650.

Further reactions
Pyruvate => (S)-2-Acetolactate. (S)-2-Acetolactate + CO2 <=> 2 Pyruvate (R00226, EC 2.2.1.6). Catalysed by acetolactate synthase I/II/III large subunit: FIS3754_01000, FIS3754_27440; acetolactate synthase I/III small subunit: FIS3754_39240.
Itaconate <=> Itaconyl-CoA. ATP + Itaconate + CoA <=> ADP + Orthophosphate + Itaconyl-CoA (R02404, EC 6.2.1.5). Catalysed by succinyl-CoA synthetase alpha subunit: FIS3754_49250; succinyl-CoA synthetase beta subunit: FIS3754_49260.
